Organism: Selaginella moellendorffii. PlantSEED functional roles with their genes and reactions; genes were assigned by protein similarity to curated Arabidopsis enzymes.

Catalase (EC 1.11.1.6)
  genes: 438313, 140901
  2 H2O2 => 2 H2O + O2

PlantSEED subsystem: Detoxification.
Class: Other
MetaCyc pathways covered: superoxide radicals degradation